Glutathione biosynthesis in Kockovaella imperatae

Class: Sulfur metabolism. Proteins placed by automatic annotation (unreviewed entries).

Sub-pathway: glutathione from L-cysteine and L-glutamate
Step 1 of 2: glutamate--cysteine ligase (EC 6.3.2.2). Genes: BD324DRAFT_425482 (A0A1Y1UGC8)
  L-cysteine + L-glutamate + ATP = gamma-L-glutamyl-L-cysteine + ADP + phosphate + H(+) [RHEA:13285]
Step 2 of 2: glutathione synthase (EC 6.3.2.3). Genes: BD324DRAFT_632139 (A0A1Y1UB91)
  gamma-L-glutamyl-L-cysteine + glycine + ATP = glutathione + ADP + phosphate + H(+) [RHEA:13557]
